# Ribosome biogenesis in eukaryotes - Alteromonas ulvae
KEGG pathway auv03008
Organism: Alteromonas ulvae (Prokaryotes > Bacteria > other Gammaproteobacteria > Alteromonas)
The steps and any description are KEGG's general ones. This genome's genes are matched to them by orthology.
Only part of this genome's gene assignments is listed here.
Class: Genetic Information Processing > Translation

Ribosomes are the cellular factories responsible for making proteins. In eukaryotes, ribosome biogenesis involves the production and correct assembly of four rRNAs and about 80 ribosomal proteins. It requires hundreds of factors not present in the mature particle. In the absence of these proteins, ribosome biogenesis is stalled and cell growth is terminated even under optimal growth conditions. The primary pre-rRNA transcript is assembled into the 90S pre-ribosome, which contains both 40S and 60S assembly factors. Within this complex, the pre-rRNA is cleaved. pre-60S ribosomes are subjected to several sequential processing steps in the nucleoplasm involving numerous assembly intermediates before it is exported to the cytoplasm and matured into the 60S ribosomal subunit. The pre-40S ribosome is matured to the small ribosomal subunit in the cytoplasm by cleavage.

## Genes
* rnc (ACOJR9_12810): (GenBank) ribonuclease III [K03685; EC 3.1.26.3]
* ACOJR9_14090: PA4780 family RIO1-like protein kinase [K07178; EC 2.7.11.1]
* orn (ACOJR9_02230): oligoribonuclease [K13288; EC 3.1.-.-]
